Alpha-ribazole biosynthesis in Bacteroides ovatus

Class: Nucleoside biosynthesis. Proteins placed by automatic annotation (unreviewed entries).

Sub-pathway: alpha-ribazole from 5,6-dimethylbenzimidazole
Step 1 of 2: nicotinate-nucleotide--dimethylbenzimidazole phosphoribosyltransferase (EC 2.4.2.21). Genes: cobT (F3D66_25550, A0A3E5HTE7)
  5,6-dimethylbenzimidazole + nicotinate beta-D-ribonucleotide = alpha-ribazole 5'-phosphate + nicotinate + H(+) [RHEA:11196]
